AMP biosynthesis via salvage pathway in Clostridium fessum

Class: Purine metabolism. Proteins placed by automatic annotation (unreviewed entries).

Sub-pathway: AMP from ADP
Step 1 of 1: adenylate kinase (EC 2.7.4.3). Genes: adk (C7U56_07600, A0A2T3FR29)
  AMP + ATP = 2 ADP [RHEA:12973]

Sub-pathway: AMP from adenine
Step 1 of 1: adenine phosphoribosyltransferase (EC 2.4.2.7). Genes: apt (C7U56_05475, A0A2T3FRZ6)
  AMP + diphosphate = 5-phospho-alpha-D-ribose 1-diphosphate + adenine [RHEA:16609]
